External stimuli response > drought > stomatal closure signalling > calcium sensor (CAS)
Solanum lycopersicum, MapMan bin assignment (PLAZA 5.0)

Identifier: 26.5.1.2
Parent bin: External stimuli response > drought > stomatal closure signalling

Genes assigned to this bin (1):
- LOC101268560 (calcium sensing receptor, chloroplastic)
